Organism: Oryzomonas japonica. Proteins placed by automatic annotation (unreviewed entries).

Sub-pathway: 2-oxobutanoate from L-threonine
Step 1 of 1: L-serine ammonia-lyase (EC 4.3.1.17). Genes: F6V25_00930 (A0A7J4ZUI2)
  L-serine = pyruvate + NH4(+) [RHEA:19169]

Sub-pathway: 2-oxobutanoate from pyruvate
Step 1 of 3: (R)-citramalate synthase (EC 2.3.3.21). Genes: F6V25_03850 (A0A7J4ZSZ1)
  pyruvate + acetyl-CoA + H2O = (3R)-citramalate + CoA + H(+) [RHEA:19045]

Sub-pathway: L-isoleucine from 2-oxobutanoate
Step 1 of 4: acetolactate synthase (EC 2.2.1.6). Genes: ilvB (F6V25_12070, A0A7J4ZPG9), ilvN (F6V25_12075, A0A7J4ZPH3)
  2 pyruvate + H(+) = (2S)-2-acetolactate + CO2 [RHEA:25249]
Step 2 of 4: ketol-acid reductoisomerase (NADP(+)) (EC 1.1.1.86); ketol-acid reductoisomerase [NAD(P)(+)] (EC 1.1.1.383). Genes: ilvC (F6V25_12115, A0A7J4ZQN2)
  (2R)-2,3-dihydroxy-3-methylbutanoate + NADP(+) = (2S)-2-acetolactate + NADPH + H(+) [RHEA:22068]
  (2R,3R)-2,3-dihydroxy-3-methylpentanoate + NADP(+) = (S)-2-ethyl-2-hydroxy-3-oxobutanoate + NADPH + H(+) [RHEA:13493]
Step 3 of 4: dihydroxy-acid dehydratase (EC 4.2.1.9). Genes: ilvD (F6V25_12065, A0A7J4ZQM2)
  (2R)-2,3-dihydroxy-3-methylbutanoate = 3-methyl-2-oxobutanoate + H2O [RHEA:24809]
  (2R,3R)-2,3-dihydroxy-3-methylpentanoate = (S)-3-methyl-2-oxopentanoate + H2O [RHEA:27694]
Step 4 of 4: branched-chain-amino-acid transaminase (EC 2.6.1.42). Genes: F6V25_16205 (A0A7J4ZM27)
  L-isoleucine + 2-oxoglutarate = (S)-3-methyl-2-oxopentanoate + L-glutamate [RHEA:24801]
  L-leucine + 2-oxoglutarate = 4-methyl-2-oxopentanoate + L-glutamate [RHEA:18321]
  L-valine + 2-oxoglutarate = 3-methyl-2-oxobutanoate + L-glutamate [RHEA:24813]

Pathway: L-isoleucine biosynthesis (amino-acid biosynthesis) in Oryzomonas japonica.
